# Peptidoglycan biosynthesis - Candidatus Ruthia endofausta
KEGG pathway reo00550
Organism: Candidatus Ruthia endofausta (Prokaryotes > Bacteria > other Gammaproteobacteria > Ruthturnera)
Projected from a reference pathway through KEGG orthologs, so not all of it need apply to this organism.
Class: Metabolism > Glycan biosynthesis and metabolism

[Reactions]
UDP-N-acetyl-alpha-D-glucosamine => UDP-N-acetyl-3-(1-carboxyvinyl)-D-glucosamine. Phosphoenolpyruvate + UDP-N-acetyl-alpha-D-glucosamine <=> UDP-N-acetyl-3-(1-carboxyvinyl)-D-glucosamine + Orthophosphate (R00660, EC 2.5.1.7). Catalysed by UDP-N-acetylglucosamine 1-carboxyvinyltransferase: murA (HUE58_02890).
UDP-N-acetyl-3-(1-carboxyvinyl)-D-glucosamine => UDP-N-acetylmuramate. UDP-N-acetylmuramate + NAD+ <=> UDP-N-acetyl-3-(1-carboxyvinyl)-D-glucosamine + NADH + H+ (R03191, EC 1.3.1.98). Catalysed by UDP-N-acetylmuramate dehydrogenase: murB (HUE58_00390).
UDP-N-acetylmuramate => UDP-N-acetylmuramoyl-L-alanine. ATP + UDP-N-acetylmuramate + L-Alanine <=> ADP + Orthophosphate + UDP-N-acetylmuramoyl-L-alanine (R03193, EC 6.3.2.8). Catalysed by UDP-N-acetylmuramate--alanine ligase: HUE58_00395.
UDP-N-acetylmuramoyl-L-alanine => UDP-N-acetylmuramoyl-L-alanyl-D-glutamate. ATP + UDP-N-acetylmuramoyl-L-alanine + D-Glutamate <=> ADP + Orthophosphate + UDP-N-acetylmuramoyl-L-alanyl-D-glutamate (R02783, EC 6.3.2.9). Catalysed by UDP-N-acetylmuramoylalanine--D-glutamate ligase: murD (HUE58_00300).
UDP-N-acetylmuramoyl-L-alanyl-gamma-D-glutamyl-L-lysine + D-Alanyl-D-alanine => UDPMurNAc(oyl-L-Ala-D-gamma-Glu-L-Lys-D-Ala-D-Ala). ATP + UDP-N-acetylmuramoyl-L-alanyl-gamma-D-glutamyl-L-lysine + D-Alanyl-D-alanine <=> ADP + Orthophosphate + UDPMurNAc(oyl-L-Ala-D-gamma-Glu-L-Lys-D-Ala-D-Ala) (R04573, EC 6.3.2.10). Catalysed by UDP-N-acetylmuramoyl-tripeptide--D-alanyl-D-alanine ligase: murF (HUE58_06665).
UDPMurNAc(oyl-L-Ala-D-gamma-Glu-L-Lys-D-Ala-D-Ala) + di-trans,poly-cis-Undecaprenyl phosphate => MurAc(oyl-L-Ala-D-gamma-Glu-L-Lys-D-Ala-D-Ala)-diphospho-undecaprenol. UDPMurNAc(oyl-L-Ala-D-gamma-Glu-L-Lys-D-Ala-D-Ala) + di-trans,poly-cis-Undecaprenyl phosphate <=> UMP + MurAc(oyl-L-Ala-D-gamma-Glu-L-Lys-D-Ala-D-Ala)-diphospho-undecaprenol (R05629, EC 2.7.8.13). Catalysed by phospho-N-acetylmuramoyl-pentapeptide-transferase: HUE58_01010.
MurAc(oyl-L-Ala-D-gamma-Glu-L-Lys-D-Ala-D-Ala)-diphospho-undecaprenol => Undecaprenyl-diphospho-N-acetylmuramoyl-(N-acetylglucosamine)-L-alanyl-gamma-D-glutamyl-L-lysyl-D-alanyl-D-alanine. MurAc(oyl-L-Ala-D-gamma-Glu-L-Lys-D-Ala-D-Ala)-diphospho-undecaprenol + UDP-N-acetyl-alpha-D-glucosamine <=> Undecaprenyl-diphospho-N-acetylmuramoyl-(N-acetylglucosamine)-L-alanyl-gamma-D-glutamyl-L-lysyl-D-alanyl-D-alanine + UDP (R05662, EC 2.4.1.227). Catalysed by UDP-N-acetylglucosamine--N-acetylmuramyl-(pentapeptide) pyrophosphoryl-undecaprenol N-acetylglucosamine transferase: murG (HUE58_02195).
UDP-N-acetylmuramoyl-L-alanyl-D-glutamate => UDP-N-acetylmuramoyl-L-alanyl-gamma-D-glutamyl-meso-2,6-diaminopimelate. ATP + UDP-N-acetylmuramoyl-L-alanyl-D-glutamate + meso-2,6-Diaminoheptanedioate <=> ADP + Orthophosphate + UDP-N-acetylmuramoyl-L-alanyl-gamma-D-glutamyl-meso-2,6-diaminopimelate (R02788, EC 6.3.2.13). Catalysed by UDP-N-acetylmuramoyl-L-alanyl-D-glutamate--2,6-diaminopimelate ligase: HUE58_06670.
UDP-N-acetylmuramoyl-L-alanyl-gamma-D-glutamyl-meso-2,6-diaminopimelate + D-Alanyl-D-alanine => UDP-N-acetylmuramoyl-L-alanyl-D-glutamyl-6-carboxy-L-lysyl-D-alanyl-D-alanine. ATP + UDP-N-acetylmuramoyl-L-alanyl-gamma-D-glutamyl-meso-2,6-diaminopimelate + D-Alanyl-D-alanine <=> ADP + Orthophosphate + UDP-N-acetylmuramoyl-L-alanyl-D-glutamyl-6-carboxy-L-lysyl-D-alanyl-D-alanine (R04617, EC 6.3.2.10). Catalysed by UDP-N-acetylmuramoyl-tripeptide--D-alanyl-D-alanine ligase: murF.
UDP-N-acetylmuramoyl-L-alanyl-D-glutamyl-6-carboxy-L-lysyl-D-alanyl-D-alanine + di-trans,poly-cis-Undecaprenyl phosphate => Undecaprenyl-diphospho-N-acetylmuramoyl-L-alanyl-D-glutamyl-meso-2,6-diaminopimeloyl-D-alanyl-D-alanine. UDP-N-acetylmuramoyl-L-alanyl-D-glutamyl-6-carboxy-L-lysyl-D-alanyl-D-alanine + di-trans,poly-cis-Undecaprenyl phosphate <=> UMP + Undecaprenyl-diphospho-N-acetylmuramoyl-L-alanyl-D-glutamyl-meso-2,6-diaminopimeloyl-D-alanyl-D-alanine (R05630, EC 2.7.8.13). Catalysed by phospho-N-acetylmuramoyl-pentapeptide-transferase: HUE58_01010.
Undecaprenyl-diphospho-N-acetylmuramoyl-L-alanyl-D-glutamyl-meso-2,6-diaminopimeloyl-D-alanyl-D-alanine => Undecaprenyl-diphospho-N-acetylmuramoyl-(N-acetylglucosamine)-L-alanyl-D-glutamyl-meso-2,6-diaminopimeloyl-D-alanyl-D-alanine. Undecaprenyl-diphospho-N-acetylmuramoyl-L-alanyl-D-glutamyl-meso-2,6-diaminopimeloyl-D-alanyl-D-alanine + UDP-N-acetyl-alpha-D-glucosamine <=> Undecaprenyl-diphospho-N-acetylmuramoyl-(N-acetylglucosamine)-L-alanyl-D-glutamyl-meso-2,6-diaminopimeloyl-D-alanyl-D-alanine + UDP (R05032, EC 2.4.1.227). Catalysed by UDP-N-acetylglucosamine--N-acetylmuramyl-(pentapeptide) pyrophosphoryl-undecaprenol N-acetylglucosamine transferase: murG.
UDP-N-acetyl-3-(1-carboxyvinyl)-D-glucosamine => UDP-N-acetylmuramate. UDP-N-acetylmuramate + NADP+ <=> UDP-N-acetyl-3-(1-carboxyvinyl)-D-glucosamine + NADPH + H+ (R03192, EC 1.3.1.98). Catalysed by UDP-N-acetylmuramate dehydrogenase: murB.
D-Alanine <=> D-Alanyl-D-alanine. ATP + 2 D-Alanine <=> ADP + Orthophosphate + D-Alanyl-D-alanine (R01150, EC 6.3.2.4). Catalysed by D-alanine-D-alanine ligase: HUE58_00385.
trans,trans-Farnesyl diphosphate => di-trans,poly-cis-Undecaprenyl diphosphate. trans,trans-Farnesyl diphosphate + 8 Isopentenyl diphosphate <=> di-trans,poly-cis-Undecaprenyl diphosphate + 8 Diphosphate (R06447, EC 2.5.1.31). Catalysed by undecaprenyl diphosphate synthase: uppS (HUE58_05775).
di-trans,poly-cis-Undecaprenyl diphosphate => di-trans,poly-cis-Undecaprenyl phosphate. di-trans,poly-cis-Undecaprenyl diphosphate + H2O <=> di-trans,poly-cis-Undecaprenyl phosphate + Orthophosphate (R05627, EC 3.6.1.27). Catalysed by undecaprenyl-diphosphatase: HUE58_01775.

[Other genes on the map]
ftsW (HUE58_02200): putative lipid II flippase FtsW [K03588; EC 2.4.99.28]
rodA (HUE58_02040): rod shape-determining protein RodA [K05837; EC 2.4.99.28]
mrdA (HUE58_00125): penicillin-binding protein 2 [K05515; EC 3.4.16.4]
HUE58_00935: penicillin-binding protein 2 [K03587; EC 3.4.16.4]
HUE58_02030: D-alanyl-D-alanine carboxypeptidase [K07258; EC 3.4.16.4]
